A KEGG organism pathway
Organism: Cricetulus griseus (Chinese hamster) (Eukaryotes > Animals > Mammals > Rodents)
Projected from a reference pathway through KEGG orthologs, so not all of it need apply to this organism.

[Reaction sequence 1]
Step 1: Lactosylceramide => Lc3Cer. UDP-N-acetyl-D-glucosamine + Lactosylceramide <=> UDP + Lc3Cer (R05971, EC 2.4.1.206). Catalysed by beta-1,3-N-acetylglucosaminyltransferase 5: B3gnt5 (100757919).
Step 2: Lc3Cer => Lc4Cer. UDP-D-galactose + Lc3Cer <=> UDP + Lc4Cer (R06006, EC 2.4.1.86). Catalysed by beta-1,3-galactosyltransferase 5: B3galt5 (100755714); beta-1,3-galactosyltransferase 1: B3galt1 (100761765); beta-1,3-galactosyltransferase 2: B3galt2 (100766715).

[Further reactions]
  Lc3Cer => Paragloboside. UDP-D-galactose + Lc3Cer <=> UDP + Paragloboside (R05977, EC 2.4.1.275, 2.4.1.-). Catalysed by beta-1,4-galactosyltransferase 1: B4galt1 (100689430); beta-1,4-galactosyltransferase 2: B4galt2 (100689434); beta-1,4-galactosyltransferase 3: B4galt3 (100689346); beta-1,4-galactosyltransferase 4: B4galt4 (100689435).
  Lc4Cer => 3'-isoLM1. CMP-N-acetylneuraminate + Lc4Cer <=> CMP + 3'-isoLM1 (R06153, EC 2.4.3.6). Catalysed by N-acetyllactosaminide alpha-2,3-sialyltransferase (sialyltransferase 6): St3gal3 (100689187); beta-galactoside alpha-2,3-sialyltransferase (sialyltransferase 4C): St3gal4 (100689440).
  Lc4Cer => IV2Fuc-Lc4Cer. GDP-L-fucose + Lc4Cer <=> GDP + IV2Fuc-Lc4Cer (R06156, EC 2.4.1.69). Catalysed by galactoside 2-L-fucosyltransferase 1/2: Fut2 (100751185), Fut1 (100757047), 113836307.
  IV2Fuc-Lc4Cer => Type IA glycolipid. UDP-N-acetyl-D-galactosamine + IV2Fuc-Lc4Cer <=> UDP + Type IA glycolipid (R06167, EC 2.4.1.40). Catalysed by histo-blood group ABO system transferase: 100754666, 100757742, 100758032, Abo (100772592).
  IV2Fuc-Lc4Cer => Type IB glycolipid. UDP-D-galactose + IV2Fuc-Lc4Cer <=> UDP + Type IB glycolipid (R06168, EC 2.4.1.37). Catalysed by histo-blood group ABO system transferase: 100754666, 100757742, 100758032, Abo.
  Lc4Cer => (Gal)3 (Glc)1 (GlcNAc)1 (Cer)1. UDP-D-galactose + Lc4Cer <=> UDP + G00038 (R06169, EC 2.4.1.87). Catalysed by N-acetyllactosaminide 3-alpha-galactosyltransferase: Ggta1 (100754535).
  (Gal)3 (Glc)1 (GlcNAc)1 (Cer)1 => Type IB glycolipid. GDP-L-fucose + G00038 <=> GDP + Type IB glycolipid (R06170, EC 2.4.1.69). Catalysed by galactoside 2-L-fucosyltransferase 1/2: Fut2, Fut1, 113836307.
  Paragloboside => nLc5Cer. UDP-N-acetyl-D-glucosamine + Paragloboside <=> UDP + nLc5Cer (R05975, EC 2.4.1.149). Catalysed by N-acetyllactosaminide beta-1,3-N-acetylglucosaminyltransferase: B3gnt2 (100766691); beta-1,3-N-acetylglucosaminyltransferase 3: B3gnt3 (100773213); beta-1,3-N-acetylglucosaminyltransferase 4: B3gnt4 (100769077).
  nLc5Cer => nLc6Cer. UDP-D-galactose + nLc5Cer <=> UDP + nLc6Cer (R06033, EC 2.4.1.-). Catalysed by beta-1,4-galactosyltransferase 1: B4galt1; beta-1,4-galactosyltransferase 3: B4galt3; beta-1,4-galactosyltransferase 4: B4galt4.
  nLc6Cer => nLc7Cer. UDP-N-acetyl-D-glucosamine + nLc6Cer <=> UDP + nLc7Cer (R05974, EC 2.4.1.149). Catalysed by N-acetyllactosaminide beta-1,3-N-acetylglucosaminyltransferase: B3gnt2; beta-1,3-N-acetylglucosaminyltransferase 3: B3gnt3.
  nLc6Cer => VI2Fuc-nLc6. GDP-L-fucose + nLc6Cer <=> GDP + VI2Fuc-nLc6 (R06035, EC 2.4.1.69). Catalysed by galactoside 2-L-fucosyltransferase 1/2: Fut2, Fut1, 113836307.
  VI2Fuc-nLc6 => (Gal)3 (Glc)1 (GlcNAc)2 (LFuc)2 (Cer)1. GDP-L-fucose + VI2Fuc-nLc6 <=> GDP + G00081 (R06076, EC 2.4.1.152). Catalysed by 4-galactosyl-N-acetylglucosaminide 3-alpha-L-fucosyltransferase: Fut9 (100689036); galactoside alpha-1,3-fucosyltransferase 4: Fut4 (100754814).
  (Gal)3 (Glc)1 (GlcNAc)2 (LFuc)2 (Cer)1 => Trifucosyl Lewis y. GDP-L-fucose + G00081 <=> GDP + Trifucosyl Lewis y (R06227, EC 2.4.1.152, 2.4.1.-). Catalysed by 4-galactosyl-N-acetylglucosaminide 3-alpha-L-fucosyltransferase: Fut9; galactoside alpha-1,3-fucosyltransferase 4: Fut4.
  VI2Fuc-nLc6 => (Gal)4 (Glc)1 (GlcNAc)2 (LFuc)1 (Cer)1. UDP-D-galactose + VI2Fuc-nLc6 <=> UDP + G00083 (R06190, EC 2.4.1.37). Catalysed by histo-blood group ABO system transferase: 100754666, 100757742, 100758032, Abo.
  VI2Fuc-nLc6 => (Gal)3 (GalNAc)1 (Glc)1 (GlcNAc)2 (LFuc)1 (Cer)1. UDP-N-acetyl-D-galactosamine + VI2Fuc-nLc6 <=> UDP + G00072 (R06193, EC 2.4.1.40). Catalysed by histo-blood group ABO system transferase: 100754666, 100757742, 100758032, Abo.
  nLc6Cer => VI3NeuAc-nLc6Cer. CMP-N-acetylneuraminate + nLc6Cer <=> CMP + VI3NeuAc-nLc6Cer (R06037, EC 2.4.3.6). Catalysed by N-acetyllactosaminide alpha-2,3-sialyltransferase (sialyltransferase 10): St3gal6 (100771326).
  nLc6Cer => V3Fuc-nLc6Cer. GDP-L-fucose + nLc6Cer <=> GDP + V3Fuc-nLc6Cer (R06038, EC 2.4.1.152, 2.4.1.-). Catalysed by 4-galactosyl-N-acetylglucosaminide 3-alpha-L-fucosyltransferase: Fut9; galactoside alpha-1,3-fucosyltransferase 4: Fut4.
  V3Fuc-nLc6Cer => V3Fuc,III3Fuc-nLc6Cer. GDP-L-fucose + V3Fuc-nLc6Cer <=> GDP + V3Fuc,III3Fuc-nLc6Cer (R06221, EC 2.4.1.152, 2.4.1.-). Catalysed by 4-galactosyl-N-acetylglucosaminide 3-alpha-L-fucosyltransferase: Fut9; galactoside alpha-1,3-fucosyltransferase 4: Fut4.
  nLc6Cer => (Gal)3 (Glc)1 (GlcNAc)3 (Cer)1. UDP-N-acetyl-D-glucosamine + nLc6Cer <=> UDP + G00077 (R06189, EC 2.4.1.150). Catalysed by N-acetyllactosaminide beta-1,6-N-acetylglucosaminyltransferase: 100760161, 100763488, 118238511.
  nLc6Cer => III3Fuc-nLc6Cer. GDP-L-fucose + nLc6Cer <=> GDP + III3Fuc-nLc6Cer (R06230, EC 2.4.1.152, 2.4.1.-). Catalysed by 4-galactosyl-N-acetylglucosaminide 3-alpha-L-fucosyltransferase: Fut9; galactoside alpha-1,3-fucosyltransferase 4: Fut4.
  Paragloboside => IV3Gala-nLc4-Cer. UDP-D-galactose + Paragloboside <=> UDP + IV3Gala-nLc4-Cer (R05978, EC 2.4.1.87). Catalysed by N-acetyllactosaminide 3-alpha-galactosyltransferase: Ggta1.
  IV3Gala-nLc4-Cer => Type II B antigen. GDP-L-fucose + IV3Gala-nLc4-Cer <=> GDP + Type II B antigen (R06027, EC 2.4.1.-). Catalysed by galactoside 2-L-fucosyltransferase 1/2: Fut2, Fut1, 113836307.
  Paragloboside => IV2Fuc-nLc4Cer. GDP-L-fucose + Paragloboside <=> GDP + IV2Fuc-nLc4Cer (R06024, EC 2.4.1.69). Catalysed by galactoside 2-L-fucosyltransferase 1/2: Fut2, Fut1, 113836307.
  IV2Fuc-nLc4Cer => Type II B antigen. UDP-D-galactose + IV2Fuc-nLc4Cer <=> UDP + Type II B antigen (R06029, EC 2.4.1.37). Catalysed by histo-blood group ABO system transferase: 100754666, 100757742, 100758032, Abo.
  IV2Fuc-nLc4Cer => III3,IV2Fuc-nLc4Cer. GDP-L-fucose + IV2Fuc-nLc4Cer <=> GDP + III3,IV2Fuc-nLc4Cer (R06095, EC 2.4.1.152, 2.4.1.-). Catalysed by 4-galactosyl-N-acetylglucosaminide 3-alpha-L-fucosyltransferase: Fut9; galactoside alpha-1,3-fucosyltransferase 4: Fut4.
  IV2Fuc-nLc4Cer => Type II A antigen. UDP-N-acetyl-D-galactosamine + IV2Fuc-nLc4Cer <=> UDP + Type II A antigen (R06187, EC 2.4.1.40). Catalysed by histo-blood group ABO system transferase: 100754666, 100757742, 100758032, Abo.
  Paragloboside => III3Fuc-nLc4Cer. GDP-L-fucose + Paragloboside <=> GDP + III3Fuc-nLc4Cer (R06025, EC 2.4.1.152, 2.4.1.-). Catalysed by 4-galactosyl-N-acetylglucosaminide 3-alpha-L-fucosyltransferase: Fut9; galactoside alpha-1,3-fucosyltransferase 4: Fut4.
  Paragloboside => Sialyl-3-paragloboside. CMP-N-acetylneuraminate + Paragloboside <=> CMP + Sialyl-3-paragloboside (R06026, EC 2.4.3.6). Catalysed by N-acetyllactosaminide alpha-2,3-sialyltransferase (sialyltransferase 10): St3gal6.
  Sialyl-3-paragloboside => 3',8'-LD1. CMP-N-acetylneuraminate + Sialyl-3-paragloboside <=> CMP + 3',8'-LD1 (R06032, EC 2.4.3.8). Catalysed by alpha-N-acetylneuraminate alpha-2,8-sialyltransferase (sialyltransferase 8A): St8sia1 (100768920).
  Sialyl-3-paragloboside => IV3NeuAc,III3Fuc-nLc4Cer. GDP-L-fucose + Sialyl-3-paragloboside <=> GDP + IV3NeuAc,III3Fuc-nLc4Cer (R06075, EC 2.4.1.-). Catalysed by galactoside alpha-1,3-fucosyltransferase 4: Fut4; galactoside alpha-1,3-fucosyltransferase 7: Fut7 (100772214).
  Sialyl-3-paragloboside => IV4GalNAcb-SPG ganglioside. Sialyl-3-paragloboside + UDP-N-acetyl-D-galactosamine <=> IV4GalNAcb-SPG ganglioside + UDP (R13169, EC 2.4.1.165). Catalysed by beta-1,4-N-acetylgalactosaminyltransferase 2: B4galnt2 (100760696).
  Paragloboside => IV4Gala-nLc4-Cer. UDP-D-galactose + Paragloboside <=> UDP + IV4Gala-nLc4-Cer (R11375, EC 2.4.1.228). Catalysed by lactosylceramide 4-alpha-galactosyltransferase: A4galt (100770462).
  Paragloboside => PX2. UDP-N-acetyl-D-galactosamine + Paragloboside <=> UDP + PX2 (R11378, EC 2.4.1.79). Catalysed by galactosylgalactosylglucosylceramide beta-D-acetylgalactosaminyltransferase: B3galnt1 (100756438).
  Gal-TypeIIA glycolipid => Type IIIH glycolipid. GDP-L-fucose + Gal-TypeIIA glycolipid <=> GDP + Type IIIH glycolipid (R06031, EC 2.4.1.69). Catalysed by galactoside 2-L-fucosyltransferase 1/2: Fut2, Fut1, 113836307.
  Type IIIH glycolipid => Type IIIA glycolipid. UDP-N-acetyl-D-galactosamine + Type IIIH glycolipid <=> UDP + Type IIIA glycolipid (R06197, EC 2.4.1.40). Catalysed by histo-blood group ABO system transferase: 100754666, 100757742, 100758032, Abo.
  nLc8Cer => (Gal)4 (Glc)1 (GlcNAc)3 (LFuc)1 (Cer)1. GDP-L-fucose + nLc8Cer <=> GDP + G00084 (R06039, EC 2.4.1.152, 2.4.1.-). Catalysed by 4-galactosyl-N-acetylglucosaminide 3-alpha-L-fucosyltransferase: Fut9; galactoside alpha-1,3-fucosyltransferase 4: Fut4.
  (Gal)4 (Glc)1 (GlcNAc)3 (LFuc)1 (Cer)1 => (Gal)4 (Glc)1 (GlcNAc)3 (LFuc)2 (Cer)1. GDP-L-fucose + G00084 <=> GDP + G00085 (R06222, EC 2.4.1.152, 2.4.1.-). Catalysed by 4-galactosyl-N-acetylglucosaminide 3-alpha-L-fucosyltransferase: Fut9; galactoside alpha-1,3-fucosyltransferase 4: Fut4.
  (Gal)4 (Glc)1 (GlcNAc)3 (LFuc)2 (Cer)1 => (Gal)4 (Glc)1 (GlcNAc)3 (LFuc)3 (Cer)1. GDP-L-fucose + G00085 <=> GDP + G00086 (R06224, EC 2.4.1.152, 2.4.1.-). Catalysed by 4-galactosyl-N-acetylglucosaminide 3-alpha-L-fucosyltransferase: Fut9; galactoside alpha-1,3-fucosyltransferase 4: Fut4.
  (Gal)4 (GalNAc)1 (Glc)1 (GlcNAc)2 (LFuc)1 (Cer)1 => (Gal)4 (GalNAc)1 (Glc)1 (GlcNAc)2 (LFuc)2 (Cer)1. GDP-L-fucose + G00073 <=> GDP + G00074 (R06041, EC 2.4.1.69). Catalysed by galactoside 2-L-fucosyltransferase 1/2: Fut2, Fut1, 113836307.
  (Gal)4 (GalNAc)1 (Glc)1 (GlcNAc)2 (LFuc)2 (Cer)1 => Type IIIAb. UDP-N-acetyl-D-galactosamine + G00074 <=> UDP + Type IIIAb (R06191, EC 2.4.1.40). Catalysed by histo-blood group ABO system transferase: 100754666, 100757742, 100758032, Abo.
  GDP-L-fucose + iso-nLc8Cer <=> GDP + Monofucosyllactoisooctaosylceramide (R06085, EC 2.4.1.69). Catalysed by galactoside 2-L-fucosyltransferase 1/2: Fut2, Fut1, 113836307.
  GDP-L-fucose + Monofucosyllactoisooctaosylceramide <=> GDP + G00079 (R06086, EC 2.4.1.69). Catalysed by galactoside 2-L-fucosyltransferase 1/2: Fut2, Fut1, 113836307.
  GDP-L-fucose + iso-nLc8Cer <=> GDP + Monofucosyllactoisooctaosylceramide (R06089, EC 2.4.1.69). Catalysed by galactoside 2-L-fucosyltransferase 1/2: Fut2, Fut1, 113836307.
  GDP-L-fucose + Monofucosyllactoisooctaosylceramide <=> GDP + G00079 (R06090, EC 2.4.1.69). Catalysed by galactoside 2-L-fucosyltransferase 1/2: Fut2, Fut1, 113836307.

Name of this pathway: Glycosphingolipid biosynthesis - lacto and neolacto series - Cricetulus griseus (Chinese hamster)
KEGG pathway cge00601
Class: Metabolism > Glycan biosynthesis and metabolism

[Modules complete in this genome]
  Glycosphingolipid biosynthesis, lacto-series, LacCer => Lc4Cer (M00070)
  Glycosphingolipid biosynthesis, neolacto-series, LacCer => nLc4Cer (M00071)
